Organism: Natronosporangium hydrolyticum. Proteins placed by automatic annotation (unreviewed entries).

Sub-pathway: FMN from riboflavin (ATP route)
Step 1 of 1: riboflavin kinase (EC 2.7.1.26); FAD synthase (EC 2.7.7.2). Genes: JQS43_17990 (A0A895YG07)
  riboflavin + ATP = FMN + ADP + H(+) [RHEA:14357]
  FMN + ATP + H(+) = FAD + diphosphate [RHEA:17237]

Pathway: FMN biosynthesis (cofactor biosynthesis) in Natronosporangium hydrolyticum.
